A KEGG organism pathway
Organism: Blastococcus brunescens (Prokaryotes > Bacteria > Actinomycetota > Blastococcus)
Derived from the reference map by orthology, which does not show that the pathway is active here.

Reaction sequence 1 (genes listed for only part of it):
(1) CO2 + D-Ribulose 1,5-bisphosphate => 3-Phospho-D-glycerate. Reaction R00024. No gene is listed for this step.
(2) 3-Phospho-D-glycerate => 3-Phospho-D-glyceroyl phosphate. Reaction R01512. No gene is listed for this step.
(3) 3-Phospho-D-glyceroyl phosphate => D-Glyceraldehyde 3-phosphate. D-Glyceraldehyde 3-phosphate + Orthophosphate + NAD+ <=> 3-Phospho-D-glyceroyl phosphate + NADH + H+ (R01061, EC 1.2.1.12). Catalysed by glyceraldehyde 3-phosphate dehydrogenase (phosphorylating): gap (U6N30_17585).
(4) D-Glyceraldehyde 3-phosphate <=> Glycerone phosphate (R01015, EC 5.3.1.1). Catalysed by triosephosphate isomerase (TIM): U6N30_17570, U6N30_17575.
(5) D-Glyceraldehyde 3-phosphate + Glycerone phosphate => D-Fructose 1,6-bisphosphate. D-Fructose 1,6-bisphosphate <=> Glycerone phosphate + D-Glyceraldehyde 3-phosphate (R01068, EC 4.1.2.13). Catalysed by fructose-bisphosphate aldolase, class II: fbaA (U6N30_26870).
(6) D-Fructose 1,6-bisphosphate => D-Fructose 6-phosphate. Reaction R00762. No gene is listed for this step.
(7) D-Fructose 6-phosphate + D-Glyceraldehyde 3-phosphate <=> D-Erythrose 4-phosphate + D-Xylulose 5-phosphate (R01067, EC 2.2.1.1). Catalysed by transketolase: U6N30_07435, U6N30_07440, U6N30_07445, U6N30_17495.
(8) D-Erythrose 4-phosphate + Glycerone phosphate => Sedoheptulose 1,7-bisphosphate. Sedoheptulose 1,7-bisphosphate <=> Glycerone phosphate + D-Erythrose 4-phosphate (R01829, EC 4.1.2.13). Catalysed by fructose-bisphosphate aldolase, class II: fbaA.
(9) From the product of step 7: D-Erythrose 4-phosphate + D-Fructose 6-phosphate => Sedoheptulose 7-phosphate + D-Glyceraldehyde 3-phosphate. Sedoheptulose 7-phosphate + D-Glyceraldehyde 3-phosphate <=> D-Erythrose 4-phosphate + D-Fructose 6-phosphate (R08575, EC 2.2.1.2). Catalysed by transaldolase: tal (U6N30_17505).
(10) From the product of step 8: Sedoheptulose 1,7-bisphosphate => Sedoheptulose 7-phosphate. Reaction R01845. No gene is listed for this step.
(11) Sedoheptulose 7-phosphate + D-Glyceraldehyde 3-phosphate <=> D-Ribose 5-phosphate + D-Xylulose 5-phosphate (R01641, EC 2.2.1.1). Catalysed by transketolase: U6N30_07435, U6N30_07440, U6N30_07445, U6N30_17495.
(12) D-Ribose 5-phosphate => D-Ribulose 5-phosphate. Reaction R01056. No gene is listed for this step.
(13) From the product of step 11: D-Xylulose 5-phosphate => D-Ribulose 5-phosphate. D-Ribulose 5-phosphate <=> D-Xylulose 5-phosphate (R01529, EC 5.1.3.1). Catalysed by ribulose-phosphate 3-epimerase: rpe (U6N30_12625).
(14) D-Ribulose 5-phosphate => D-Ribulose 1,5-bisphosphate. Reaction R01523. No gene is listed for this step.

Further reactions:
  Oxaloacetate => (S)-Malate. (S)-Malate + NAD+ <=> Oxaloacetate + NADH + H+ (R00342, EC 1.1.1.37). Catalysed by malate dehydrogenase: mdh (U6N30_24590).

This pathway is Carbon fixation in photosynthetic organisms - Blastococcus brunescens.
KEGG pathway bbrg00710
Class: Metabolism > Energy metabolism
